Pathway: Vasopressin-regulated water reabsorption - Ochotona princeps (American pika)
KEGG pathway opi04962
Organism: Ochotona princeps (American pika) (Eukaryotes > Animals > Mammals > Lagomorpha)
Derived from the reference map by orthology, which does not show that the pathway is active here.
Class: Organismal Systems > Excretory system

Interactions and regulation (reference wiring, genes placed by orthology)
Key: -> activation, -| inhibition, => induced expression, =| repressed expression, --- binding, -+- dissociation, ..> indirect effect, -/- lost interaction, ... state change.
VAMP2 --- STX4
AVP -> AVPR2
AVPR2 -> 101526074 [GNAS]
101526074 [GNAS] -> ADCY6/ADCY3/ADCY9
ADCY6/ADCY3/ADCY9 -> 3',5'-Cyclic AMP
3',5'-Cyclic AMP -> PRKACA/PRKACB/101525119 [PKA]
PRKACA/PRKACB/101525119 [PKA] -> ARHGDIB/ARHGDIG/101526856 [ARHGDI]; CREB1 group (CREB1, CREB3L4, CREB3L2, CREB3L1, CREB3, CREB3L3, CREB5)
PRKACA/PRKACB/101525119 [PKA] -> AQP2 (phosphorylation)
CREB1 group => AQP2

Genes
AVPR2 (101522604): vasopressin V2 receptor [K04228]
PRKACA (101516221): cAMP-dependent protein kinase catalytic subunit alpha [K04345; EC 2.7.11.11]
101525119: cAMP-dependent protein kinase catalytic subunit alpha-like [K04345; EC 2.7.11.11]
PRKACB (101534210): cAMP-dependent protein kinase catalytic subunit beta isoform X1 [K04345; EC 2.7.11.11]
101526074: neuroendocrine secretory protein 55-like [K04632]
DCTN1 (101534398): dynactin subunit 1 isoform X1 [K04648]
AVP (101529690): vasopressin-neurophysin 2-copeptin [K05242]
CREB1 (101532574): cyclic AMP-responsive element-binding protein 1 isoform X1 [K05870]
NSF (101520052): vesicle-fusing ATPase [K06027; EC 3.6.4.6]
RAB5A (101522222): ras-related protein Rab-5A isoform X1 [K07887]
RAB5B (101516760): ras-related protein Rab-5B isoform X1 [K07888]
RAB5C (101527032): ras-related protein Rab-5C isoform X2 [K07889]
RAB11A (101534273): ras-related protein Rab-11A isoform X1 [K07904]
RAB11B (101526923): ras-related protein Rab-11B [K07905]
ADCY3 (101529277): adenylate cyclase type 3 isoform X1 [K08043; EC 4.6.1.1]
ADCY6 (101528764): adenylate cyclase type 6 isoform X1 [K08046; EC 4.6.1.1]
ADCY9 (101517485): adenylate cyclase type 9 [K08049; EC 4.6.1.1]
CREB5 (101534608): cyclic AMP-responsive element-binding protein 5 isoform X1 [K09047]
CREB3L4 (101523446): cyclic AMP-responsive element-binding protein 3-like protein 4 isoform X1 [K09048]
CREB3L2 (101531761): cyclic AMP-responsive element-binding protein 3-like protein 2 [K09048]
CREB3L1 (101532689): cyclic AMP-responsive element-binding protein 3-like protein 1 [K09048]
CREB3 (101532921): cyclic AMP-responsive element-binding protein 3 [K09048]
CREB3L3 (101533371): cyclic AMP-responsive element-binding protein 3-like protein 3 [K09048]
AQP2 (101533463): aquaporin-2 [K09865]
AQP4 (101523826): aquaporin-4 [K09866]
AQP3 (101521379): aquaporin-3 [K09876]
DYNC1H1 (101524946): cytoplasmic dynein 1 heavy chain 1 [K10413]
DYNC2H1 (101530192): LOW QUALITY PROTEIN: cytoplasmic dynein 2 heavy chain 1 [K10414]
DYNC1I2 (101532008): cytoplasmic dynein 1 intermediate chain 2 isoform X2 [K10415]
DYNC1I1 (101535271): cytoplasmic dynein 1 intermediate chain 1 isoform X1 [K10415]
DYNC1LI2 (101529681): cytoplasmic dynein 1 light intermediate chain 2 [K10416]
DYNC1LI1 (101533341): cytoplasmic dynein 1 light intermediate chain 1 isoform X1 [K10416]
DYNC2LI1 (101534368): cytoplasmic dynein 2 light intermediate chain 1 [K10417]
101523129: dynein light chain LC8-type [K10418]
DYNLL1 (101523544): dynein light chain LC8-type [K10418]
DYNLL2 (101535552): dynein light chain LC8-type [K10418]
DCTN2 (101525742): dynactin subunit 2 isoform X1 [K10424]
DCTN4 (101534314): dynactin subunit 4 isoform X1 [K10426]
DCTN5 (101522723): dynactin subunit 5 [K10427]
DCTN6 (101531034): dynactin subunit 6 isoform X3 [K10428]
ARHGDIB (101525695): rho GDP-dissociation inhibitor 2 isoform X1 [K12462]
101526856: LOW QUALITY PROTEIN: rho GDP-dissociation inhibitor 1-like [K12462]
ARHGDIG (101532811): rho GDP-dissociation inhibitor 3 [K12462]
STX4 (101520425): syntaxin-4 [K13502]
VAMP2 (101523797): vesicle-associated membrane protein 2 [K13504]
